One subsystem of EMBL GEMs Tamlana agarivorans JW 26, a genome-scale metabolic model of Tamlana agarivorans JW 26: 6 reactions and 6 genes.
The model file names no subsystems; reactions are grouped by the subsystem or pathway that their identifiers have in BiGG, VMH, KEGG or MetaCyc, so a group may be only a fragment of its pathway.

- ATP + Deamino-NAD+ + L-Glutamine + H2O → AMP + L-Glutamate + H+ + NAD+ + Diphosphate in the cytosol. Nicotinate-mononucleotide adenylyltransferase (EC 6.3.5.1), encoded by WP_067144663.1 or WP_067145787.1.
- H2O + NMN → Phosphate + N Ribosylnicotinamide C11H15N2O5 in the cytosol. Nicotinamide ribonucleotide phosphohydrolase (EC 3.1.3.5), encoded by WP_067146098.1 or WP_067150105.1.
- Phosphate + N Ribosylnicotinamide C11H15N2O5 ⇌ H+ + Nicotinamide + Alpha-D-Ribose 1-phosphate in the cytosol. Purine nucleoside phosphorylase (EC 2.4.2.1), encoded by WP_067147208.1 or WP_067150984.1.
- H+ + Nicotinate + Alpha-D-Ribose 1-phosphate → Phosphate + Nicotinate D-ribonucleoside in the cytosol. Nucleotide phosphatase (EC 2.4.2.1), encoded by WP_067147208.1.
- ATP + Nicotinate D-ribonucleoside → ADP + H+ + Nicotinate D-ribonucleotide in the cytosol. Nicotinate D-ribonucleotide synthase (ATP) (EC 2.7.1.173), encoded by WP_067146098.1.
- H2O + Nicotinate D-ribonucleotide → Phosphate + Nicotinate D-ribonucleoside in the cytosol. 5'-nucleotidase (EC 3.1.3.5), encoded by WP_067150105.1.

Genes: WP_067144663.1, WP_067145787.1, WP_067146098.1, WP_067150105.1, WP_067147208.1, WP_067150984.1

Subsystem: NAD Metabolism